Sulfur metabolism in Shimwellia blattae DSM 4481 NBRC 105725
Subsystem of EMBL GEMs Shimwellia blattae DSM 4481 NBRC 105725, a genome-scale metabolic model of Shimwellia blattae DSM 4481 NBRC 105725. It holds 3 reactions and 6 genes.
The model file names no subsystems; reactions are grouped by the subsystem or pathway that their identifiers have in BiGG, VMH, KEGG or MetaCyc, so a group may be only a fragment of its pathway.

1. FMNH2 dependent monooxygenase
   Reduced FMN + O2 + Taurine -> Aminoacetaldehyde + FMN + H+ + H2O + Sulfite  (cytosol)
   Genes: WP_002443008.1

2. Aminoacetaldehyde oxidation
   Aminoacetaldehyde + H2O + NAD+ -> Glycine + 2 H+ + NADH  (cytosol)
   Genes: WP_002440728.1 or WP_002441454.1

3. Sulfite reductase (NADPH2), EC 1.8.1.2
   5 H+ + 3 NADPH + Sulfite -> 3 H2O + Hydrogen sulfide + 3 NADP+  (cytosol)
   Genes: (WP_002442441.1 and WP_002442443.1) or (WP_002442443.1 and WP_002443652.1)

Genes: WP_002440728.1, WP_002441454.1, WP_002443008.1, WP_002442441.1, WP_002442443.1, WP_002443652.1